EMBL GEMs Tistrella mobilis KA081020 065: Citric Acid Cycle
Organism: Tistrella mobilis KA081020 065
10 reactions and 14 genes.
The model file names no subsystems; reactions are grouped by the subsystem or pathway that their identifiers have in BiGG, VMH, KEGG or MetaCyc, so a group may be only a fragment of its pathway.

1. Oxoglutarate dehydrogenase (dihydrolipoamide S-succinyltransferase), EC 2.3.1.61
   CoA + S Succinyldihydrolipoamide -> Succinyl-CoA + Dihydrolipoamide  (cytosol)
   Genes: WP_041606586.1

2. Succinyl-CoA synthetase (ADP-forming), EC 6.2.1.5
   ATP + CoA + Succinate <-> ADP + Phosphate + Succinyl-CoA  (cytosol)
   Genes: WP_014746522.1 and sucC

3. Fumarase, EC 4.2.1.2
   Fumarate + H2O <-> L-Malate  (cytosol)
   Genes: fumC

4. Malate dehydrogenase, EC 1.1.1.37
   L-Malate + NAD+ <-> H+ + NADH + Oxaloacetate  (cytosol)
   Genes: WP_014744181.1 or WP_014746524.1

5. Citrate synthase, EC 2.3.3.3
   Acetyl-CoA + H2O + Oxaloacetate -> Citrate + CoA + H+  (cytosol)
   Genes: WP_014746543.1 or WP_081598702.1

6. Aconitase, EC 4.2.1.3
   Citrate <-> Isocitrate  (cytosol)
   Genes: WP_014745164.1 and WP_014745165.1

7. Isocitrate dehydrogenase (NADP), EC 1.1.1.42
   Isocitrate + NADP+ <-> 2-Oxoglutarate + CO2 + NADPH  (cytosol)
   Genes: WP_041605546.1

8. 2-Oxogluterate dehydrogenase, EC 2.3.1.61
   2-Oxoglutarate + CoA + NAD+ -> CO2 + NADH + Succinyl-CoA  (cytosol)
   Genes: WP_014746234.1 and WP_014746521.1 and WP_041606586.1

9. Aconitase (half-reaction A, Citrate hydro-lyase), EC 4.2.1.3
   Citrate <-> Cis-Aconitate + H2O  (cytosol)

10. Citrate lyase, EC 4.1.3.6
   Citrate -> Acetate + Oxaloacetate  (cytosol)
   Genes: WP_014747573.1

Genes: WP_014745164.1, WP_014745165.1, WP_041606586.1, WP_014746234.1, WP_014746521.1, WP_014747573.1, WP_014746543.1, WP_081598702.1, fumC, WP_041605546.1, WP_014744181.1, WP_014746524.1, WP_014746522.1, sucC